Glutamate metabolism in Methylocapsa palsarum NE2
Subsystem of EMBL GEMs Methylocapsa palsarum NE2, a genome-scale metabolic model of Methylocapsa palsarum NE2. It holds 3 reactions and 7 genes.
The model file names no subsystems; reactions are grouped by the subsystem or pathway that their identifiers have in BiGG, VMH, KEGG or MetaCyc, so a group may be only a fragment of its pathway.

- ATP + L-Glutamate + Ammonium → ADP + L-Glutamine + H+ + Phosphate in the cytosol. Glutamine synthetase (EC 6.3.1.2), encoded by WP_091678358.1 or WP_091678361.1.
- L-Glutamine + H2O → L-Glutamate + Ammonium in the cytosol. Glutaminase (EC 6.3.5.5), encoded by WP_091675838.1 or WP_091682328.1 or WP_091683226.1.
- 2-Oxoglutarate + L-Glutamine + H+ + Nicotinamide adenine dinucleotide phosphate - reduced → 2 L-Glutamate + Nicotinamide adenine dinucleotide phosphate in the cytosol. Glutamate synthase (NADPH) (EC 1.4.1.13), encoded by WP_091682854.1 and WP_091682856.1.

Genes: WP_091678358.1, WP_091678361.1, WP_091675838.1, WP_091682328.1, WP_091683226.1, WP_091682854.1, WP_091682856.1